Pathway: Lysine degradation - Eubacterium maltosivorans
KEGG pathway emt00310
Organism: Eubacterium maltosivorans (Prokaryotes > Bacteria > Clostridia > Eubacterium)
The steps and any description are KEGG's general ones. This genome's genes are matched to them by orthology.
Class: Metabolism > Amino acid metabolism

[Reactions]
  Acetoacetyl-CoA => Acetyl-CoA. 2 Acetyl-CoA <=> CoA + Acetoacetyl-CoA (R00238, EC 2.3.1.9). Catalysed by acetyl-CoA C-acetyltransferase: CPZ25_015195.
  Enzyme N6-(dihydrolipoyl)lysine => Enzyme N6-(lipoyl)lysine. Enzyme N6-(dihydrolipoyl)lysine + NAD+ <=> Enzyme N6-(lipoyl)lysine + NADH + H+ (R07618, EC 1.8.1.4). Catalysed by dihydrolipoyl dehydrogenase: lpdA (CPZ25_008585), lpdA (CPZ25_011920).
